One subsystem of EMBL GEMs Chryseobacterium formosense LMG 24722, a genome-scale metabolic model of Chryseobacterium formosense LMG 24722: 5 reactions and 7 genes.
The model file names no subsystems; reactions are grouped by the subsystem or pathway that their identifiers have in BiGG, VMH, KEGG or MetaCyc, so a group may be only a fragment of its pathway.

- Dihydroxyacetone phosphate → Methylglyoxal + Phosphate in the cytosol. Methylglyoxal synthase (EC 4.2.3.3), encoded by WP_034677284.1 (can also be spontaneous).
- H+ + Methylglyoxal + NADPH → Acetol + NADP+ in the cytosol. Aldose reductase (methylglyoxal) (EC 1.1.1.-), encoded by WP_034674106.1 or WP_034675107.1.
- H+ + Methylglyoxal + NADPH → L-Lactaldehyde + NADP+ in the cytosol. L-Lactaldehyde:NADP+ 1-oxidoreductase (EC 1.2.1.49), encoded by WP_034674638.1.
- Reduced glutathione + Methylglyoxal → (R)-S-Lactoylglutathione in the cytosol. Lactoylglutathione lyase (EC 4.4.1.5), encoded by WP_034674327.1.
- H2O + (R)-S-Lactoylglutathione → Reduced glutathione + H+ + D-Lactate in the cytosol. Hydroxyacylglutathione hydrolase (EC 3.1.2.6), encoded by WP_034673081.1 or WP_034677612.1.

Subsystem: Methylglyoxal Metabolism